One subsystem of KBase model GCF_001439585.2, a genome-scale metabolic model of Aneurinibacillus sp. XH2: 15 reactions and 19 genes.
The model file names no subsystems; reactions are grouped by the subsystem or pathway that their identifiers have in BiGG, VMH, KEGG or MetaCyc, so a group may be only a fragment of its pathway.

1. (3R)-3-Hydroxybutanoyl-CoA hydro-lyase, EC 4.2.1.55
   (R)-3-Hydroxybutanoyl-CoA ⇌ H2O + Crotonyl-CoA  (cytosol)
   Genes: ACH33_RS13605

2. (R)-Glycerate:NAD+ oxidoreductase, EC 1.1.1.60
   NAD + Glycerate ⇌ NADH + H+ + Tartronate semialdehyde  (cytosol)
   Genes: ACH33_RS10505

3. (R)-Glycerate:NADP+ oxidoreductase, EC 1.1.1.60
   NADP + Glycerate ⇌ NADPH + H+ + Tartronate semialdehyde  (cytosol)
   Genes: ACH33_RS10505

4. isocitrate glyoxylate-lyase (succinate-forming), EC 4.1.3.1
   Isocitrate ⇌ Succinate + Glyoxalate  (cytosol)
   Genes: ACH33_RS04720

5. Glycolate:NADP+ oxidoreductase, EC 1.1.1.26, 1.1.1.79
   NADP + Glycolate ⇌ NADPH + Glyoxalate + H+  (cytosol)
   Genes: ACH33_RS13545

6. Glycolate:NAD+ oxidoreductase, EC 1.1.1.26, 1.1.1.29, 1.1.99.14
   NAD + Glycolate ⇌ NADH + Glyoxalate + H+  (cytosol)
   Genes: ACH33_RS13545

7. aldehyde dehydrogenase (glyoxylate, NAD)
   H2O + NAD + Glyoxalate ⇌ NADH + 2 H+ + Oxalate  (cytosol)
   Genes: ACH33_RS08155 and ACH33_RS04660 and ACH33_RS09650 and ACH33_RS13105 and ACH33_RS15575 and ACH33_RS17060

8. (R)-3-Hydroxybutanoyl-CoA:NADP+ oxidoreductase, EC 1.1.1.36
   NADP + (R)-3-Hydroxybutanoyl-CoA ⇌ NADPH + H+ + Acetoacetyl-CoA  (cytosol)
   Genes: ACH33_RS13625

9. tartrate dehydrogenase, EC 1.1.1.93
   NAD + Tartrate ⇌ NADH + H+ + Oxaloglycolate  (cytosol)
   Genes: ACH33_RS04665

10. meso-Tartaric acid:NAD+ oxidoreductase, EC 1.1.1.93
   NAD + meso-Tartrate ⇌ NADH + H+ + Oxaloglycolate  (cytosol)
   Genes: ACH33_RS04665

11. 10-Formyltetrahydrofolate amidohydrolase, EC 3.5.1.10
   H2O + 10-Formyltetrahydrofolate → Formate + H+ + Tetrahydrofolate  (cytosol)
   Genes: ACH33_RS13505

12. Formate:NAD+ oxidoreductase, EC 1.17.1.9, 1.2.1.2
   NAD + Formate → NADH + CO2  (cytosol)
   Genes: ACH33_RS17115 or ACH33_RS09525 or ACH33_RS17135

13. 2-Phosphoglycolate phosphohydrolase, EC 3.1.3.18
   H2O + 2-Phosphoglycolate → Phosphate + Glycolate  (cytosol)
   Genes: ACH33_RS00720

14. Glycolate:oxygen 2-oxidoreductase, EC 1.1.3.15
   O2 + Glycolate → H2O2 + Glyoxalate  (cytosol)
   Genes: ACH33_RS15470 and ACH33_RS09780

15. glycolaldehyde:NAD+ oxidoreductase, EC 1.2.1.21
   H2O + NAD + Glycolaldehyde → NADH + 2 H+ + Glycolate  (cytosol)

Subsystem: Glyoxylate and dicarboxylate metabolism